MapMan bin: RNA processing > RNA surveillance > exosome complex > associated co-factor activities
Species: Trifolium pratense
Database: MapMan bin assignment (PLAZA 5.0)
Identifier: 16.4.1.2
Parent bin: RNA processing > RNA surveillance > exosome complex
Child terms with annotated genes: RNA processing > RNA surveillance > exosome complex > associated co-factor activities > exoribonuclease (RRP6L) (3); RNA processing > RNA surveillance > exosome complex > associated co-factor activities > exoribonuclease (Dis3/RRP44) (1); RNA processing > RNA surveillance > exosome complex > associated co-factor activities > Nuclear Exosome Targeting (NEXT) activation complex (5); RNA processing > RNA surveillance > exosome complex > associated co-factor activities > RNA degradation surveillance factor (SOP1) (3); RNA processing > RNA surveillance > exosome complex > associated co-factor activities > poly(A) RNA polymerase (TRF4) (1); RNA processing > RNA surveillance > exosome complex > associated co-factor activities > SUPERKILLER (SKI) regulation complex (5); RNA processing > RNA surveillance > exosome complex > associated co-factor activities > regulatory cofactor (RST1) (2); RNA processing > RNA surveillance > exosome complex > associated co-factor activities > regulatory cofactor (RIPR) (1)

RNA processing > RNA surveillance > exosome complex > associated co-factor activities > exoribonuclease (RRP6L) (3):
TPR.G17861, TPR.G29868, TPR.G4605

RNA processing > RNA surveillance > exosome complex > associated co-factor activities > exoribonuclease (Dis3/RRP44) (1):
TPR.G13725

RNA processing > RNA surveillance > exosome complex > associated co-factor activities > Nuclear Exosome Targeting (NEXT) activation complex (5):
TPR.G15606, TPR.G1761, TPR.G25490, TPR.G647, TPR.G9686

RNA processing > RNA surveillance > exosome complex > associated co-factor activities > RNA degradation surveillance factor (SOP1) (3):
TPR.G4655, TPR.G40837, TPR.G30554

RNA processing > RNA surveillance > exosome complex > associated co-factor activities > poly(A) RNA polymerase (TRF4) (1):
TPR.G38993

RNA processing > RNA surveillance > exosome complex > associated co-factor activities > SUPERKILLER (SKI) regulation complex (5):
TPR.G21607 TPR.G30104 TPR.G647 TPR.G6781 TPR.G9439

RNA processing > RNA surveillance > exosome complex > associated co-factor activities > regulatory cofactor (RST1) (2):
- TPR.G14085
- TPR.G14087

RNA processing > RNA surveillance > exosome complex > associated co-factor activities > regulatory cofactor (RIPR) (1):
- TPR.G14253
